A KEGG organism pathway
Organism: Tessaracoccus lapidicaptus (Prokaryotes > Bacteria > Actinomycetota > Tessaracoccus)
Projected from a reference pathway through KEGG orthologs, so not all of it need apply to this organism.

Reaction sequence 1
1. UMP <=> UDP. ATP + UMP <=> ADP + UDP (R00158, EC 2.7.4.22). Catalysed by uridylate kinase: pyrH (TLA_TLA_02714).
2. UDP <=> UTP. ATP + UDP <=> ADP + UTP (R00156, EC 2.7.4.6). Catalysed by nucleoside-diphosphate kinase: ndkA (TLA_TLA_00677).
3. UTP => CTP. ATP + UTP + Ammonia <=> ADP + Orthophosphate + CTP (R00571, EC 6.3.4.2). Catalysed by CTP synthase: pyrG (TLA_TLA_00493). Alternatively: ATP + UTP + L-Glutamine + H2O <=> ADP + Orthophosphate + CTP + L-Glutamate (R00573, EC 6.3.4.2). Catalysed by CTP synthase: pyrG.
4. CTP <=> CDP. ATP + CDP <=> ADP + CTP (R00570, EC 2.7.4.6). Catalysed by nucleoside-diphosphate kinase: ndkA.

Reaction sequence 2
1. L-Glutamine => Carbamoyl phosphate. 2 ATP + L-Glutamine + HCO3- + H2O <=> 2 ADP + Orthophosphate + L-Glutamate + Carbamoyl phosphate (R00575, EC 6.3.5.5). Catalysed by carbamoyl-phosphate synthase large subunit: carB_1 (TLA_TLA_00179), carB_2 (TLA_TLA_01953); carbamoyl-phosphate synthase small subunit: carA_1 (TLA_TLA_00180), carA_2 (TLA_TLA_01954).
2. Carbamoyl phosphate => N-Carbamoyl-L-aspartate. Carbamoyl phosphate + L-Aspartate <=> Orthophosphate + N-Carbamoyl-L-aspartate (R01397, EC 2.1.3.2). Catalysed by aspartate carbamoyltransferase catalytic subunit: pyrB (TLA_TLA_00706).
3. N-Carbamoyl-L-aspartate <=> (S)-Dihydroorotate. (S)-Dihydroorotate + H2O <=> N-Carbamoyl-L-aspartate (R01993, EC 3.5.2.3). Catalysed by dihydroorotase: pyrC (TLA_TLA_00707).
4. (S)-Dihydroorotate <=> Orotate. (S)-Dihydroorotate + Fumarate <=> Orotate + Succinate (R01867, EC 1.3.98.1). Catalysed by dihydroorotate dehydrogenase (fumarate): preA (TLA_TLA_01037). Alternatively: (S)-Dihydroorotate + Quinone <=> Orotate + Hydroquinone (R01868, EC 1.3.5.2). Catalysed by dihydroorotate dehydrogenase: pyrD (TLA_TLA_00178).
5. Orotate + 5-Phospho-alpha-D-ribose 1-diphosphate <=> Orotidine 5'-phosphate. Orotidine 5'-phosphate + Diphosphate <=> Orotate + 5-Phospho-alpha-D-ribose 1-diphosphate (R01870, EC 2.4.2.10). Catalysed by orotate phosphoribosyltransferase: pyrE_2 (TLA_TLA_01147).
6. Orotidine 5'-phosphate => UMP. Orotidine 5'-phosphate <=> UMP + CO2 (R00965, EC 4.1.1.23). Catalysed by orotidine-5'-phosphate decarboxylase: pyrF (TLA_TLA_00177).

Reaction sequence 3
1. UDP => dUDP. dUDP + Thioredoxin disulfide + H2O <=> Thioredoxin + UDP (R02018, EC 1.17.4.1). Catalysed by ribonucleoside-diphosphate reductase alpha chain: nrdJ (TLA_TLA_00376).
2. dUDP <=> dUTP. ATP + dUDP <=> ADP + dUTP (R02331, EC 2.7.4.6). Catalysed by nucleoside-diphosphate kinase: ndkA.
3. dUTP => dUMP. dUTP + H2O <=> dUMP + Diphosphate (R02100, EC 3.6.1.23). Catalysed by dUTP diphosphatase: dut (TLA_TLA_00066).
4. dUMP => dTMP. dUMP + 5,10-Methylenetetrahydrofolate <=> Dihydrofolate + dTMP (R02101, EC 2.1.1.45). Catalysed by thymidylate synthase: thyA (TLA_TLA_00762).
5. dTMP => dTDP. ATP + dTMP <=> ADP + dTDP (R02094, EC 2.7.4.9). Catalysed by dTMP kinase: tmk (TLA_TLA_02158).
6. dTDP <=> dTTP. ATP + dTDP <=> ADP + dTTP (R02093, EC 2.7.4.6). Catalysed by nucleoside-diphosphate kinase: ndkA.

Reaction sequence 4
1. ADP => dADP. dADP + Thioredoxin disulfide + H2O <=> Thioredoxin + ADP (R02017, EC 1.17.4.1). Catalysed by ribonucleoside-diphosphate reductase alpha chain: nrdJ.
2. dADP => dATP. ATP + dADP <=> ADP + dATP (R01137, EC 2.7.4.6). Catalysed by nucleoside-diphosphate kinase: ndkA.
3. New starting compound: GDP => dGDP. dGDP + Thioredoxin disulfide + H2O <=> GDP + Thioredoxin (R02019, EC 1.17.4.1). Catalysed by ribonucleoside-diphosphate reductase alpha chain: nrdJ.
4. dGDP => dGTP. ATP + dGDP <=> ADP + dGTP (R01857, EC 2.7.4.6). Catalysed by nucleoside-diphosphate kinase: ndkA.
5. New starting compound: CDP => dCDP. dCDP + Thioredoxin disulfide + H2O <=> Thioredoxin + CDP (R02024, EC 1.17.4.1). Catalysed by ribonucleoside-diphosphate reductase alpha chain: nrdJ.
6. dCDP <=> dCTP. ATP + dCDP <=> ADP + dCTP (R02326, EC 2.7.4.6). Catalysed by nucleoside-diphosphate kinase: ndkA.
7. New starting compound: UDP => dUDP. Reaction R02018 (nrdJ), as in step 1 of reaction sequence 3.
8. dUDP <=> dUTP. Reaction R02331 (ndkA), as in step 2 of reaction sequence 3.

Further reactions
- Uracil => UMP. UMP + Diphosphate <=> Uracil + 5-Phospho-alpha-D-ribose 1-diphosphate (R00966, EC 2.4.2.9). Catalysed by uracil phosphoribosyltransferase: upp (TLA_TLA_01266); pyrimidine operon attenuation protein / uracil phosphoribosyltransferase: pyrR (TLA_TLA_00705).
- UMP => Uridine. UMP + H2O <=> Uridine + Orthophosphate (R00963, EC 3.1.3.5). Catalysed by 5'-nucleotidase: yhcR (TLA_TLA_01324); 5'-nucleotidase: nagD (TLA_TLA_00204).
- Uridine => UMP. ATP + Uridine <=> ADP + UMP (R00964, EC 2.7.1.48). Catalysed by uridine kinase: udk_4 (TLA_TLA_01515).
- Uridine => UMP. UTP + Uridine <=> UDP + UMP (R00967). Catalysed by uridine kinase: udk_4.
- Uridine => UMP. GTP + Uridine <=> GDP + UMP (R00968, EC 2.7.1.48). Catalysed by uridine kinase: udk_4.
- Uridine => UMP. ITP + Uridine <=> IDP + UMP (R00970). Catalysed by uridine kinase: udk_4.
- Uridine => UMP. dGTP + Uridine <=> dGDP + UMP (R01880). Catalysed by uridine kinase: udk_4.
- Uridine => UMP. dTTP + Uridine <=> dTDP + UMP (R02097). Catalysed by uridine kinase: udk_4.
- Uridine => UMP. dCTP + Uridine <=> dCDP + UMP (R02327). Catalysed by uridine kinase: udk_4.
- Uridine => UMP. dUTP + Uridine <=> dUDP + UMP (R02332). Catalysed by uridine kinase: udk_4.
- dUMP => dUDP. ATP + dUMP <=> ADP + dUDP (R02098, EC 2.7.4.9). Catalysed by dTMP kinase: tmk.
- dUMP => Deoxyuridine. dUMP + H2O <=> Deoxyuridine + Orthophosphate (R02102, EC 3.1.3.5). Catalysed by 5'-nucleotidase: yhcR; 5'-nucleotidase: nagD.
- Deoxyuridine => dUMP. ATP + Deoxyuridine <=> ADP + dUMP (R02099, EC 2.7.1.21). Catalysed by thymidine kinase: tdk (TLA_TLA_00061).
- Deoxyuridine <=> Uracil. Deoxyuridine + Orthophosphate <=> Uracil + 2-Deoxy-D-ribose 1-phosphate (R02484, EC 2.4.2.4). Catalysed by thymidine phosphorylase: deoA (TLA_TLA_02129).
- dTMP => Thymidine. dTMP + H2O <=> Thymidine + Orthophosphate (R01569, EC 3.1.3.5). Catalysed by 5'-nucleotidase: yhcR; 5'-nucleotidase: nagD.
- Thymidine => dTMP. ATP + Thymidine <=> ADP + dTMP (R01567, EC 2.7.1.21). Catalysed by thymidine kinase: tdk.
- Thymidine <=> Thymine + 2-Deoxy-D-ribose 1-phosphate. Thymidine + Orthophosphate <=> Thymine + 2-Deoxy-D-ribose 1-phosphate (R01570, EC 2.4.2.4). Catalysed by thymidine phosphorylase: deoA.
- dTTP => dTMP. dTTP + H2O <=> dTMP + Diphosphate (R11323, EC 3.6.1.-). Catalysed by nucleoside triphosphate pyrophosphatase: TLA_TLA_00797.
- UTP => UMP. UTP + H2O <=> UMP + Diphosphate (R00662, EC 3.6.1.-). Catalysed by nucleoside triphosphate pyrophosphatase: TLA_TLA_00797.
- CTP => CMP. CTP + H2O <=> CMP + Diphosphate (R00515, EC 3.6.1.-). Catalysed by nucleoside triphosphate pyrophosphatase: TLA_TLA_00797.
- Cytidine => CMP. ATP + Cytidine <=> ADP + CMP (R00513, EC 2.7.1.48). Catalysed by uridine kinase: udk_4.
- CMP => Cytidine. CMP + H2O <=> Cytidine + Orthophosphate (R00511, EC 3.1.3.5). Catalysed by 5'-nucleotidase: yhcR; 5'-nucleotidase: nagD.
- Cytidine => CMP. UTP + Cytidine <=> UDP + CMP (R00516). Catalysed by uridine kinase: udk_4.
- CMP <=> CDP. ATP + CMP <=> ADP + CDP (R00512, EC 2.7.4.25). Catalysed by CMP/dCMP kinase: cmk_1 (TLA_TLA_00163).
- dCMP => Deoxycytidine. dCMP + H2O <=> Deoxycytidine + Orthophosphate (R01664, EC 3.1.3.5). Catalysed by 5'-nucleotidase: yhcR; 5'-nucleotidase: nagD.
- dCMP <=> dCDP. ATP + dCMP <=> ADP + dCDP (R01665, EC 2.7.4.25). Catalysed by CMP/dCMP kinase: cmk_1.
- 2'-Deoxy-5-hydroxymethylcytidine-5'-diphosphate => 2'-Deoxy-5-hydroxymethylcytidine-5'-triphosphate. 2'-Deoxy-5-hydroxymethylcytidine-5'-diphosphate + ATP <=> 2'-Deoxy-5-hydroxymethylcytidine-5'-triphosphate + ADP (R00139, EC 2.7.4.6). Catalysed by nucleoside-diphosphate kinase: ndkA.
- Deoxycytidine => Deoxyuridine. Deoxycytidine + H2O <=> Deoxyuridine + Ammonia (R02485, EC 3.5.4.5). Catalysed by cytidine deaminase: cdd (TLA_TLA_00815).
- dCTP => dUTP. dCTP + H2O <=> dUTP + Ammonia (R02325, EC 3.5.4.13). Catalysed by dCTP deaminase: dcd (TLA_TLA_01251).
- Cytidine => CMP. GTP + Cytidine <=> GDP + CMP (R00517, EC 2.7.1.48). Catalysed by uridine kinase: udk_4.
- Cytidine => CMP. dATP + Cytidine <=> dADP + CMP (R01548). Catalysed by uridine kinase: udk_4.
- Cytidine => Uridine. Cytidine + H2O <=> Uridine + Ammonia (R01878, EC 3.5.4.5). Catalysed by cytidine deaminase: cdd.
- Cytidine => CMP. dGTP + Cytidine <=> dGDP + CMP (R02091). Catalysed by uridine kinase: udk_4.
- Cytidine => CMP. dCTP + Cytidine <=> dCDP + CMP (R02371). Catalysed by uridine kinase: udk_4.
- Cytidine => CMP. dUTP + Cytidine <=> dUDP + CMP (R02372). Catalysed by uridine kinase: udk_4.

This pathway is Pyrimidine metabolism - Tessaracoccus lapidicaptus.
KEGG pathway tla00240
Class: Metabolism > Nucleotide metabolism

Modules complete in this genome
- Pyrimidine ribonucleotide biosynthesis, UMP => UDP/UTP,CDP/CTP (M00052)
